protein > synthesis > ribosomal protein > prokaryotic > non-organellar > 30S subunit;protein > synthesis > ribosomal protein > prokaryotic > unknown organellar > 30S subunit > S12;protein > synthesis > ribosomal protein > prokaryotic > mitochondrion > 50S subunit > L2;protein > synthesis > ribosomal protein
Chlamydomonas reinhardtii, MapMan bin assignment (MapMan 3, JGI v5.5)

Parent bin: protein > synthesis > ribosomal protein > prokaryotic > non-organellar > 30S subunit;protein > synthesis > ribosomal protein > prokaryotic > unknown organellar > 30S subunit > S12;protein > synthesis > ribosomal protein > prokaryotic > mitochondrion > 50S subunit > L2;protein > synthesis
Child terms with annotated genes: protein > synthesis > ribosomal protein > prokaryotic > non-organellar > 30S subunit;protein > synthesis > ribosomal protein > prokaryotic > unknown organellar > 30S subunit > S12;protein > synthesis > ribosomal protein > prokaryotic > mitochondrion > 50S subunit > L2;protein > synthesis > ribosomal protein > prokaryotic (1)

protein > synthesis > ribosomal protein > prokaryotic > non-organellar > 30S subunit;protein > synthesis > ribosomal protein > prokaryotic > unknown organellar > 30S subunit > S12;protein > synthesis > ribosomal protein > prokaryotic > mitochondrion > 50S subunit > L2;protein > synthesis > ribosomal protein > prokaryotic (1):
- CHLRE_02g144400v5 (uncharacterized protein)
